One subsystem of Gut microbiome atlas model msp_0534, a genome-scale metabolic model of Firmicutes bacterium CAG:176 63 11 (metagenomic species pangenome msp_0534): 6 reactions.
The model file names no subsystems; reactions are grouped by the subsystem or pathway that their identifiers have in BiGG, VMH, KEGG or MetaCyc, so a group may be only a fragment of its pathway.

reaction | equation | compartment | EC | gene rule | PMID
Hydrogen:(acceptor) oxidoreductase | Coenzyme F420 + H2 → Reduced coenzyme F420 | cytosol | 1.12.98.1 | - | -
rxn07849 | H2O + Formylmethanofuran ⇌ Formate + Methanofuran | cytosol | 1.2.99.5 | - | -
Formate:NADP+ oxidoreductase | NADP + Formate → NADPH + CO2 | cytosol | 1.2.1.43 | - | -
ATP:D-fructose-6-phosphate 1-phosphotransferase | ATP + D-fructose-6-phosphate → ADP + D-fructose-1,6-bisphosphate | cytosol | 2.7.1.11 | - | -
D-Fructose-1,6-bisphosphate 1-phosphohydrolase | H2O + D-fructose-1,6-bisphosphate → Phosphate + H+ + D-fructose-6-phosphate | cytosol | 3.1.3.11 | - | -
D-Fructose-1,6-bisphosphate D-glyceraldehyde-3-phosphate-lyase | D-fructose-1,6-bisphosphate ⇌ Glycerone-phosphate + Glyceraldehyde3-phosphate | cytosol | 4.1.2.13 | - | -

Subsystem: Methane metabolism